Organism: Lactuca sativa
Source: MapMan bin assignment (PLAZA 5.0)

Genes assigned to this bin (1):
- Lsat_1_v5_gn_3_46860

MapMan bin: Photosynthesis > photorespiration > hydroxypyruvate reductase activities > peroxisomal hydroxypyruvate reductase (HPR1)
Identifier: 1.3.6.1
Parent bin: Photosynthesis > photorespiration > hydroxypyruvate reductase activities
